# Pantothenate and CoA biosynthesis - Rosistilla ulvae
KEGG pathway ruv00770
Organism: Rosistilla ulvae (Prokaryotes > Bacteria > Planctomycetota > Rosistilla)
Genes are placed on KEGG's reference pathway by orthology. The organism may not use every step.
Class: Metabolism > Metabolism of cofactors and vitamins

## Pantothenate biosynthesis, valine/L-aspartate => pantothenate (module M00119, complete in this genome)
(1) L-Valine <=> 3-Methyl-2-oxobutanoic acid. L-Valine + 2-Oxoglutarate <=> 3-Methyl-2-oxobutanoic acid + L-Glutamate (R01214, EC 2.6.1.42). Catalysed by branched-chain amino acid aminotransferase: ilvE_1 (EC9_12140), ilvE_2 (EC9_24320), ilvE_3 (EC9_48020).
(2) 3-Methyl-2-oxobutanoic acid => 2-Dehydropantoate. 5,10-Methylenetetrahydrofolate + 3-Methyl-2-oxobutanoic acid + H2O <=> Tetrahydrofolate + 2-Dehydropantoate (R01226, EC 2.1.2.11). Catalysed by 3-methyl-2-oxobutanoate hydroxymethyltransferase: panB (EC9_21140).
(3) 2-Dehydropantoate <=> (R)-Pantoate. (R)-Pantoate + NADP+ <=> 2-Dehydropantoate + NADPH + H+ (R02472, EC 1.1.1.169). Catalysed by 2-dehydropantoate 2-reductase: EC9_29260.
(4) New starting compound: L-Aspartate => beta-Alanine. L-Aspartate <=> beta-Alanine + CO2 (R00489, EC 4.1.1.11). Catalysed by aspartate 1-decarboxylase: panD (EC9_06290).
(5) (R)-Pantoate + beta-Alanine => Pantothenate. ATP + (R)-Pantoate + beta-Alanine <=> AMP + Diphosphate + Pantothenate (R02473, EC 6.3.2.1). Catalysed by pantoate--beta-alanine ligase: panC (EC9_46200).

## Coenzyme A biosynthesis, pantothenate => CoA (module M00120, complete in this genome)
(1) Pantothenate => D-4'-Phosphopantothenate. ATP + Pantothenate <=> ADP + D-4'-Phosphopantothenate (R03018, EC 2.7.1.33). Catalysed by type III pantothenate kinase: coaX (EC9_21790).
(2) D-4'-Phosphopantothenate => (R)-4'-Phosphopantothenoyl-L-cysteine. CTP + D-4'-Phosphopantothenate + L-Cysteine <=> CMP + Diphosphate + (R)-4'-Phosphopantothenoyl-L-cysteine (R04231, EC 6.3.2.5). Catalysed by phosphopantothenoylcysteine decarboxylase / phosphopantothenate---cysteine ligase: coaBC_2 (EC9_48340).
(3) (R)-4'-Phosphopantothenoyl-L-cysteine => Pantetheine 4'-phosphate. (R)-4'-Phosphopantothenoyl-L-cysteine <=> Pantetheine 4'-phosphate + CO2 (R03269, EC 4.1.1.36). Catalysed by phosphopantothenoylcysteine decarboxylase / phosphopantothenate---cysteine ligase: coaBC_2.
(4) Pantetheine 4'-phosphate <=> Dephospho-CoA. ATP + Pantetheine 4'-phosphate <=> Diphosphate + Dephospho-CoA (R03035, EC 2.7.7.3). Catalysed by pantetheine-phosphate adenylyltransferase: coaD (EC9_18730).
(5) Dephospho-CoA => CoA. ATP + Dephospho-CoA <=> ADP + CoA (R00130, EC 2.7.1.24). Catalysed by dephospho-CoA kinase: coaE (EC9_45000).

## Further reactions
- 3-Aminopropanal => beta-Alanine. 3-Aminopropanal + NAD+ + H2O <=> beta-Alanine + NADH + H+ (R00904, EC 1.2.1.3). Catalysed by aldehyde dehydrogenase (NAD+): aldA (EC9_11870), puuC (EC9_41930).
- CoA + Apo-[acyl-carrier protein] => Acyl-carrier protein + Adenosine 3',5'-bisphosphate. CoA + Apo-[acyl-carrier protein] <=> Adenosine 3',5'-bisphosphate + Acyl-carrier protein (R01625, EC 2.7.8.7, 2.7.8.-). Catalysed by holo-[acyl-carrier protein] synthase: acpS (EC9_27740); 4'-phosphopantetheinyl transferase: sfp (EC9_30460).
- Pyruvate => (S)-2-Acetolactate. (S)-2-Acetolactate + CO2 <=> 2 Pyruvate (R00226, EC 2.2.1.6). Catalysed by acetolactate synthase I/II/III large subunit: ilvB (EC9_20130), budB (EC9_32290); acetolactate synthase I/III small subunit: ilvH (EC9_20980).
- (S)-2-Acetolactate => (R)-2,3-Dihydroxy-3-methylbutanoate. (R)-2,3-Dihydroxy-3-methylbutanoate + NADP+ <=> (S)-2-Acetolactate + NADPH + H+ (R04439, EC 1.1.1.86). Catalysed by ketol-acid reductoisomerase: ilvC (EC9_20990).
- (R)-2,3-Dihydroxy-3-methylbutanoate => 3-Methyl-2-oxobutanoic acid. (R)-2,3-Dihydroxy-3-methylbutanoate <=> 3-Methyl-2-oxobutanoic acid + H2O (R04441, EC 4.2.1.9). Catalysed by dihydroxy-acid dehydratase: ilvD_2 (EC9_54180).
- Pantetheine => Pantetheine 4'-phosphate. ATP + Pantetheine <=> ADP + Pantetheine 4'-phosphate (R02971, EC 2.7.1.33). Catalysed by type III pantothenate kinase: coaX.
- N-((R)-Pantothenoyl)-L-cysteine => (R)-4'-Phosphopantothenoyl-L-cysteine. ATP + N-((R)-Pantothenoyl)-L-cysteine <=> ADP + (R)-4'-Phosphopantothenoyl-L-cysteine (R04391, EC 2.7.1.33). Catalysed by type III pantothenate kinase: coaX.

## Modules complete in this genome
- Valine/isoleucine biosynthesis, pyruvate => valine / 2-oxobutanoate => isoleucine (M00019)
- Pantothenate biosynthesis, valine/L-aspartate => pantothenate (M00119)
- Coenzyme A biosynthesis, pantothenate => CoA (M00120)
